One subsystem of Gut microbiome atlas model msp_1232, a genome-scale metabolic model of unclassified RF39 Mollicutes (metagenomic species pangenome msp_1232): 3 reactions.
The model file names no subsystems; reactions are grouped by the subsystem or pathway that their identifiers have in BiGG, VMH, KEGG or MetaCyc, so a group may be only a fragment of its pathway.

1. acetaldehyde:NAD+ oxidoreductase (CoA-acetylating), EC 1.2.1.10
   NAD + CoA + Acetaldehyde -> NADH + Acetyl-CoA + H+  (cytosol)

2. S-Adenosyl-L-methionine:caffeoyl-CoA 3-O-methyltransferase, EC 2.1.1.104
   S-Adenosyl-L-methionine + Caffeoyl-CoA -> S-Adenosyl-homocysteine + H+ + Feruloyl-CoA  (cytosol)

3. (S)-3-hydroxyacyl-CoA:NAD+ oxidoreductase, EC 1.1.1.35
   NADH + H+ + 3-Oxoadipyl-CoA -> NAD + (3S)-3-Hydroxyadipyl-CoA  (cytosol)

Subsystem: Phenylalanine metabolism